A KEGG organism pathway
Organism: Wigglesworthia glossinidia endosymbiont of Glossina morsitans morsitan (Prokaryotes > Bacteria > Enterobacteria > Wigglesworthia)
The steps and any description are KEGG's general ones. This genome's genes are matched to them by orthology.

[Reactions]
Enzyme N6-(dihydrolipoyl)lysine => Enzyme N6-(lipoyl)lysine. Enzyme N6-(dihydrolipoyl)lysine + NAD+ <=> Enzyme N6-(lipoyl)lysine + NADH + H+ (R07618, EC 1.8.1.4). Catalysed by dihydrolipoyl dehydrogenase: lpd (WIGMOR_0449).

The pathway described above: Valine, leucine and isoleucine degradation - Wigglesworthia glossinidia endosymbiont of Glossina morsitans morsitan
KEGG pathway wgl00280
Class: Metabolism > Amino acid metabolism
